MDN1: predicted functional interactions
Reactome functional interaction network. Organism: Homo sapiens.

- MDN1 has a predicted functional interaction (classifier score) with BOP1 (0.93), WDR12 (0.90).